Organism: Lotus japonicus
Source: MapMan bin assignment (MapMan store resource 543)

Genes assigned to this bin (16):
lotjagi2g1v0059900, lotjagi1g1v0292900, lotjagi1g1v0005600, lotjagi3g1v0149400, lotjagi3g1v0041500, lotjagi4g1v0271200, lotjagi4g1v0373200, lotjagi3g1v0030400, lotjagi4g1v0274400, lotjagi6g1v0236000, lotjagi5g1v0154900, lotjagi5g1v0361900, lotjagi5g1v0072600, lotjagi3g1v0237400, lotjagi3g1v0029700, lotjagi6g1v0038900

MapMan bin: Vesicle trafficking > multi-pathway trafficking regulation > vesicle tethering > RAB-GTPase activation > RAB-GTPase-activating protein (RAB-GAP)
Identifier: 22.5.2.2.1
Parent bin: Vesicle trafficking > multi-pathway trafficking regulation > vesicle tethering > RAB-GTPase activation
